L-tryptophan biosynthesis in Klebsiella terrigena

Class: Amino-acid biosynthesis. Proteins placed by automatic annotation (unreviewed entries).

Sub-pathway: L-tryptophan from chorismate
Step 1 of 5: anthranilate synthase (EC 4.1.3.27). Genes: trpE_2 (NCTC9997_03742, A0A7Z8ZB30)
  chorismate + L-glutamine = anthranilate + pyruvate + L-glutamate + H(+) [RHEA:21732]
Step 2 of 5: anthranilate phosphoribosyltransferase (EC 2.4.2.18); anthranilate synthase (EC 4.1.3.27). Genes: trpD (NCTC9997_03743, A0A1V2BVF6)
  N-(5-phospho-beta-D-ribosyl)anthranilate + diphosphate = 5-phospho-alpha-D-ribose 1-diphosphate + anthranilate [RHEA:11768]
  chorismate + L-glutamine = anthranilate + pyruvate + L-glutamate + H(+) [RHEA:21732]
Step 4 of 5: indole-3-glycerol-phosphate synthase (EC 4.1.1.48); phosphoribosylanthranilate isomerase (EC 5.3.1.24). Genes: trpC (NCTC9997_03744, A0A7Z8ZD54)
  1-(2-carboxyphenylamino)-1-deoxy-D-ribulose 5-phosphate + H(+) = (1S,2R)-1-C-(indol-3-yl)glycerol 3-phosphate + CO2 + H2O [RHEA:23476]
  N-(5-phospho-beta-D-ribosyl)anthranilate = 1-(2-carboxyphenylamino)-1-deoxy-D-ribulose 5-phosphate [RHEA:21540]
Step 5 of 5: tryptophan synthase (EC 4.2.1.20). Genes: trpA (NCTC9997_03746, A0A6D1SAE4), trpB (NCTC9997_03745, A0A7Z8ZBD8)
  (1S,2R)-1-C-(indol-3-yl)glycerol 3-phosphate + L-serine = D-glyceraldehyde 3-phosphate + L-tryptophan + H2O [RHEA:10532]

Not placed at a step:
Other members. Genes: trpE_1 (NCTC9997_03741, A0A7Z8ZC53)
